A KEGG organism pathway
Organism: Dipodomys merriami (Merriam's kangaroo rat) (Eukaryotes > Animals > Mammals > Rodents)
Derived from the reference map by orthology, which does not show that the pathway is active here.
Only part of this genome's gene assignments is listed here.

Interactions and regulation (reference wiring, genes placed by orthology)
Key: -> activation, -| inhibition, => induced expression, =| repressed expression, --- binding, -+- dissociation, ..> indirect effect, -/- lost interaction, ... state change.
Irak4 --- Myd88; Irak1
Irak1 phosphorylates Nfkbia
138821426 [FBXW1_11] -> Nfkbia (ubiquitination)
Duox1 -> Hydrogen peroxide
Map3k4 -> Map2k3 (phosphorylation)
Map2k3 -> Mapk12/Mapk13/Mapk14 (phosphorylation)
Mapk12/Mapk13/Mapk14 -> Atf2 (phosphorylation)
Ube2d1/Ube2d3/Ube2d2 --- Ube2v2; 138824460 [BIRC2_3]
Ube2v2 --- Ube2n
138824460 [BIRC2_3] --- Ube2n
138824460 [BIRC2_3] --- Casp8 (ubiquitination)
Casp8 --- Fadd
Map3k7 -> Map2k7 (phosphorylation)
Map3k7 --- Tab2
Map2k7 -> Mapk9/Mapk10/Mapk8 (phosphorylation)
Ikbkb -> Nfkb1 (phosphorylation)
Faf1 -| Nfkb1

Genes
138817727: N-acetylmuramoyl-L-alanine amidase-like isoform X1 [K01446]
Pglyrp3 (138821515): peptidoglycan recognition protein 3 [K01446]
Fadd (138818686): FAS-associated death domain protein [K02373]
Nfkb1 (138826947): nuclear factor NF-kappa-B p105 subunit [K02580]
138821426: F-box/WD repeat-containing protein 11-like isoform X1 [K03362]
Casp8 (138809266): caspase 8 [K04398; EC 3.4.22.61]
Tab2 (138819290): TAK1-binding protein 2 [K04404]
Map3k7 (138819394): mitogen-activated protein kinase kinase kinase 7 [K04427; EC 2.7.11.25]
Map3k4 (138819286): mitogen-activated protein kinase kinase kinase 4 [K04428; EC 2.7.11.25]
Map2k7 (138813871): mitogen-activated protein kinase kinase 7 [K04431; EC 2.7.12.2]
Map2k3 (138830783): mitogen-activated protein kinase kinase 3 [K04432; EC 2.7.12.2]
Mapk9 (138807956): mitogen-activated protein kinase 8/9/10 (c-Jun N-terminal kinase) [K04440; EC 2.7.11.24]
Mapk10 (138820600): mitogen-activated protein kinase 8/9/10 (c-Jun N-terminal kinase) [K04440; EC 2.7.11.24]
Mapk8 (138825964): mitogen-activated protein kinase 8/9/10 (c-Jun N-terminal kinase) [K04440; EC 2.7.11.24]
Mapk12 (138811934): p38 MAP kinase [K04441; EC 2.7.11.24]
Mapk13 (138828128): p38 MAP kinase [K04441; EC 2.7.11.24]
Mapk14 (138828129): p38 MAP kinase [K04441; EC 2.7.11.24]
Jun (138803313): transcription factor AP-1 [K04448]
Atf2 (138825901): cyclic AMP-dependent transcription factor ATF-2 [K04450]
Myd88 (138841649): myeloid differentiation primary response protein MyD88 [K04729]
Irak1 (138839972): interleukin-1 receptor-associated kinase 1 [K04730; EC 2.7.11.1]
Irak4 (138839718): interleukin-1 receptor-associated kinase 4 [K04733; EC 2.7.11.1]
Nfkbia (138830337): NF-kappa-B inhibitor alpha [K04734]
Ube2d1 (138826079): ubiquitin-conjugating enzyme E2 D [K06689; EC 2.3.2.23]
Ube2d3 (138826950): ubiquitin-conjugating enzyme E2 D [K06689; EC 2.3.2.23]
Ube2d2 (138837393): ubiquitin-conjugating enzyme E2 D [K06689; EC 2.3.2.23]
Ikbkb (138823137): inhibitor of nuclear factor kappa-B kinase subunit beta [K07209; EC 2.7.11.10]
Ank2 (138827003): ankyrin-2 [K09255]
Ube2n (138805247): (RefSeq) ubiquitin-conjugating enzyme E2 N [K10580; EC 2.3.2.23]
Ube2v2 (138805711): (RefSeq) ubiquitin-conjugating enzyme E2 variant 2 isoform X1 [K10704]
Duox1 (138804893): dual oxidase 1 isoform X1 [K13411; EC 1.6.3.1, 1.11.1.-]
138824460: baculoviral IAP repeat-containing protein 2 isoform X1 [K16060]
Faf1 (138803355): FAS-associated factor 1 [K20703]

The pathway described above: Toll and Imd signaling pathway - Dipodomys merriami (Merriam's kangaroo rat)
KEGG pathway dmer04624
Class: Organismal Systems > Immune system

Insects, such as Drosophila, have evolved complex mechanisms to combat microbial infection. TOLL and IMD pathways are responsible for the immune response that functions through the production of antimicrobial peptides (AMPs). The TOLL pathway mainly detects fungi, Gram-positive bacteria and virulence factors (proteases et al.). Activation of the TOLL pathway results in degradation of Cactus and localization of Dorsal and Dif to the nucleus. On the other hand, the IMD pathway responses to Gram-negative bacteria and leads to the activation of Relish. Dorsal, Dif and Relish induce the transcriptional up-regulation of AMPs in the nucleus.
